PlantSEED subsystem: UDP-D-galacturonate biosynthesis

Organism: Amborella trichopoda. PlantSEED functional roles with their genes and reactions; genes were assigned by protein similarity to curated Arabidopsis enzymes.

Galacturonokinase (EC 2.7.1.44)
  genes: evm_27.model.AmTr_v1.0_scaffold00025.232
  ATP + D-Galacturonate <=> ADP + H+ + D-Galacturonate 1-phosphate
UDP-sugar pyrophosphorylase (EC 2.7.7.64)
  genes: evm_27.model.AmTr_v1.0_scaffold00202.7, evm_27.model.AmTr_v1.0_scaffold00032.274
  UTP + H+ + beta-L-Arabinose 1-phosphate <=> PPi + UDP-L-ARABINOSE
  PPi + UDPgalacturonate <=> UTP + H+ + D-Galacturonate 1-phosphate
  UTP + H+ + 1-Phospho-alpha-D-glucuronate <=> PPi + UDPglucuronate
UDP-glucuronate 4-epimerase (EC 5.1.3.6)
  genes: evm_27.model.AmTr_v1.0_scaffold00013.253, evm_27.model.AmTr_v1.0_scaffold00038.13, evm_27.model.AmTr_v1.0_scaffold00019.112, evm_27.model.AmTr_v1.0_scaffold00110.58
  UDPglucuronate <=> UDPgalacturonate

Class: Carbohydrates

MetaCyc pathways covered: UDP-α-D-galacturonate biosynthesis II (from D-galacturonate); UDP-α-D-galacturonate biosynthesis I (from UDP-D-glucuronate)